# Protein modification > phosphorylation > protein aspartate phosphatase superfamily

Organism: Petunia axillaris
Source: MapMan bin assignment (PLAZA 5.0)

Protein modification > phosphorylation > protein aspartate phosphatase superfamily > FCP phosphatase families (19):
Peaxi162Scf00011g00742, Peaxi162Scf00013g00734, Peaxi162Scf00023g00925, Peaxi162Scf00076g00111, Peaxi162Scf00112g00133, Peaxi162Scf00118g02021, Peaxi162Scf00141g00338, Peaxi162Scf00171g01032, Peaxi162Scf00242g00225, Peaxi162Scf00379g00054, Peaxi162Scf00412g00713, Peaxi162Scf00570g00214, Peaxi162Scf00594g00525, Peaxi162Scf00612g00020, Peaxi162Scf00825g00310, Peaxi162Scf00836g00005, Peaxi162Scf00957g00332, Peaxi162Scf00991g00016, Peaxi162Scf00991g00113

Protein modification > phosphorylation > protein aspartate phosphatase superfamily > phosphatase (EYA) (1):
Peaxi162Scf00006g04220

Identifier: 18.4.26
Parent bin: Protein modification > phosphorylation
Child terms with annotated genes: Protein modification > phosphorylation > protein aspartate phosphatase superfamily > FCP phosphatase families (19); Protein modification > phosphorylation > protein aspartate phosphatase superfamily > phosphatase (EYA) (1)
